A KEGG organism pathway
Organism: Acinetobacter nosocomialis (Prokaryotes > Bacteria > other Gammaproteobacteria > Acinetobacter)
Projected from a reference pathway through KEGG orthologs, so not all of it need apply to this organism.

Genes
* RR32_09870: transcription-repair coupling factor [K03723; EC 5.6.2.4]
* RR32_00950: excinuclease ABC subunit A [K03701]
* RR32_18390: excinuclease ABC subunit A [K03701]
* RR32_05105: excinuclease ABC subunit B [K03702]
* uvrC (RR32_16525): excinuclease ABC subunit C [K03703]
* RR32_15840: ATP-dependent DNA helicase PcrA [K03657; EC 5.6.2.4]
* RR32_15000: DNA polymerase I [K02335; EC 2.7.7.7]
* ligA (RR32_14195): NAD-dependent DNA ligase LigA [K01972; EC 6.5.1.2]

The pathway described above: Nucleotide excision repair - Acinetobacter nosocomialis
KEGG pathway ano03420
Class: Genetic Information Processing > Replication and repair

Nucleotide excision repair (NER) is a mechanism to recognize and repair bulky DNA damage caused by compounds, environmental carcinogens, and exposure to UV-light. In humans hereditary defects in the NER pathway are linked to at least three diseases: xeroderma pigmentosum (XP), Cockayne syndrome (CS), and trichothiodystrophy (TTD). The repair of damaged DNA involves at least 30 polypeptides within two different sub-pathways of NER known as transcription-coupled repair (TCR-NER) and global genome repair (GGR-NER). TCR refers to the expedited repair of lesions located in the actively transcribed strand of genes by RNA polymerase II (RNAP II). In GGR-NER the first step of damage recognition involves XPC-hHR23B complex together with XPE complex (in prokaryotes, uvrAB complex). The following steps of GGR-NER and TCR-NER are similar.
